A KEGG organism pathway
Organism: Moraxella nasicaprae (Prokaryotes > Bacteria > other Gammaproteobacteria > Moraxella)
Derived from the reference map by orthology, which does not show that the pathway is active here.

## Reactions
* L-Tyrosine <=> 3-(4-Hydroxyphenyl)pyruvate. L-Tyrosine + 2-Oxoglutarate <=> 3-(4-Hydroxyphenyl)pyruvate + L-Glutamate (R00734, EC 2.6.1.57, 2.6.1.9). Catalysed by histidinol-phosphate aminotransferase: hisC (LU297_05985); aromatic-amino-acid transaminase: LU297_05100.
* Prephenate => 3-(4-Hydroxyphenyl)pyruvate. Prephenate + NAD+ <=> 3-(4-Hydroxyphenyl)pyruvate + CO2 + NADH + H+ (R01728, EC 1.3.1.12). Catalysed by cyclohexadieny/prephenate dehydrogenase / 3-phosphoshikimate 1-carboxyvinyltransferase: LU297_09290.

This pathway is Novobiocin biosynthesis - Moraxella nasicaprae.
KEGG pathway mnc00401
Class: Metabolism > Biosynthesis of other secondary metabolites
